# Flagellar assembly - Bacillus xiamenensis
KEGG pathway bxi02040
Organism: Bacillus xiamenensis (Prokaryotes > Bacteria > Bacilli > Bacillus)
Genes are placed on KEGG's reference pathway by orthology. The organism may not use every step.
Class: Cellular Processes > Cell motility

Genes:
* BK049_00485: flagellar hook-basal body complex protein FliE [K02408]
* BK049_00480: flagellar M-ring protein FliF [K02409]
* BK049_00475: flagellar motor switch protein FliG [K02410]
* BK049_00470: flagellar assembly protein FliH [K02411]
* BK049_00465: flagellar protein export ATPase FliI [K02412; EC 7.4.2.8]
* BK049_00460: flagellar export protein FliJ [K02413]
* BK049_00450: flagellar hook-length control protein [K02414]
* BK049_00430: flagellar basal body-associated protein FliL [K02415]
* BK049_00425: flagellar motor switch protein FliM [K02416]
* BK049_00420: flagellar motor switch phosphatase FliY [K02417]
* BK049_00410: flagella biosynthesis protein FliZ [K02418]
* BK049_00405: flagellar biosynthetic protein FliP [K02419]
* BK049_00400: EscS/YscS/HrcS family type III secretion system export apparatus protein [K02420]
* BK049_00395: flagellar biosynthetic protein FliR [K02421]
* BK049_00385: flagellar biosynthesis protein FlhA [K02400]
* BK049_00390: flagellar biosynthesis protein FlhB [K02401]
* BK049_00495: flagellar basal body rod protein FlgB [K02387]
* BK049_00490: flagellar basal body rod protein FlgC [K02388]
* BK049_00445: flagellar hook assembly protein FlgD [K02389]
* BK049_00440: flagellar basal-body rod protein FlgF [K02390]
* BK049_10435: flagellar biosynthesis protein FlgC [K02391]
* BK049_10440: flagellar hook-basal body protein FlhP [K02392]
* BK049_10900: flagellar hook-associated protein FlgK [K02396]
* BK049_10905: flagellar hook-associated protein FlgL [K02397]
* BK049_02250: flagellin [K02406]
* BK049_02255: flagellin [K02406]
* fliD (BK049_10930): flagellar filament capping protein FliD [K02407]
* BK049_10935: flagellar export chaperone FliS [K02422]
* BK049_10940: flagellar protein FliT [K02423]
* BK049_01755: flagellar motor protein MotA [K02556]
* BK049_01760: flagellar motor protein MotB [K02557]
* BK049_10890: flagellar biosynthesis anti-sigma factor FlgM [K02398]
* BK049_06205: L-cystine-binding protein TcyA [K02424]
* BK049_06370: amino acid ABC transporter substrate-binding protein [K02424]
* BK049_15675: RNA polymerase sigma factor RpoD [K03086]
* BK049_11440: RNA polymerase sigma-54 factor [K03092]
* BK049_00345: RNA polymerase subunit sigma [K02405]
